Myo-inositol degradation into acetyl-CoA in Paenibacillus macerans

Class: Polyol metabolism. Proteins placed by automatic annotation (unreviewed entries).

Sub-pathway: acetyl-CoA from myo-inositol
Step 1 of 7: inositol 2-dehydrogenase (EC 1.1.1.18); D-chiro-inositol 1-dehydrogenase (EC 1.1.1.369). Genes: iolG (DJ90_2847, A0A090Y3W2)
  myo-inositol + NAD(+) = scyllo-inosose + NADH + H(+) [RHEA:16949]
  1D-chiro-inositol + NAD(+) = scyllo-inosine + NADH + H(+) [RHEA:25832]
Step 2 of 7: myo-inosose-2 dehydratase (EC 4.2.1.44). Genes: iolE (DJ90_2845, A0A090Y2U8)
  scyllo-inosose = 3D-3,5/4-trihydroxycyclohexane-1,2-dione + H2O [RHEA:14065]
Step 3 of 7: 3D-(3,5/4)-trihydroxycyclohexane-1,2-dione acylhydrolase (decyclizing) (EC 3.7.1.22). Genes: iolD (DJ90_2840, A0A090YLA6)
  3D-3,5/4-trihydroxycyclohexane-1,2-dione + H2O = 5-deoxy-D-glucuronate + H(+) [RHEA:25836]
Step 4 of 7: 5-deoxy-glucuronate isomerase (EC 5.3.1.30). Genes: iolB (DJ90_2841, A0A090Y3P0)
  5-deoxy-D-glucuronate = 5-dehydro-2-deoxy-D-gluconate [RHEA:25840]
Step 7 of 7: methylmalonate-semialdehyde dehydrogenase (CoA acylating) (EC 1.2.1.27). Genes: mmsA (DJ90_2856, A0A090YLT4)
  3-oxopropanoate + NAD(+) + CoA + H2O = hydrogencarbonate + acetyl-CoA + NADH + H(+) [RHEA:76615]
  2-methyl-3-oxopropanoate + NAD(+) + CoA + H2O = propanoyl-CoA + hydrogencarbonate + NADH + H(+) [RHEA:20804]
